Organism: Kitasatospora cineracea. Proteins placed by automatic annotation (unreviewed entries).

Member: apolipoprotein N-acyltransferase (EC 2.3.1.269). Genes: lnt (EDD38_6270, A0A3N4RQF0), lnt (EDD38_4422, A0A3N4RZF0)
  N-terminal S-1,2-diacyl-sn-glyceryl-L-cysteinyl-[lipoprotein] + a glycerophospholipid = N-acyl-S-1,2-diacyl-sn-glyceryl-L-cysteinyl-[lipoprotein] + a 2-acyl-sn-glycero-3-phospholipid + H(+) [RHEA:48228]

Pathway: lipoprotein biosynthesis (N-acyl transfer) (protein modification) in Kitasatospora cineracea.
